EMBL GEMs Bacillus enclensis SGD 1123: Exchange and demand reactions
Organism: Bacillus enclensis SGD 1123
192 reactions.

Boundary reactions, extracellular space, both ways: D-Glucose; H2O; 2',3'-Cyclic AMP; 2',3'-Cyclic CMP; 2',3'-Cyclic GMP; 2',3'-Cyclic UMP; 2-Dehydro-D-gluconate; H+; 2-Phosphoglycolate; L-Leucine; 3'-AMP; 3'-cmp; 3'-GMP; 3 Hydroxyphenylacetic acid; 3-Methylbutanoic acid; L-alanine-D-glutamate-meso-2,6-diaminoheptanedioate; 3'-UMP; L-Alanine; Chloride; Dextrin; L-Arabinose; L Arabinitol; 4-Aminobutanoate; Acetoacetate; Acetaldehyde; N-Acetyl-D-glucosamine; Acetate; Choline; Phosphate; Riboflavin; Adenosine; Ammonium; Agmatine; 2-Oxoglutarate; L-Malate; D-Alanyl-D-alanine; D-Alanine; L-Glutamine; Glycine; L-Serine; L-Threonine; L-Arginine; Allantoin; Cys-Gly; Maltose; Maltotriose; Starch n=1200 repeat units (300 repeat units amylose, 900 repeat units amylopectin, corresponds to potatoe starch); Amylose (n=300 repeat units, alpha-1,4-glc); N-Acetyl-D-glucosamine(anhydrous)N-Acetylmuramic acid; D Arabinose; Fe3+; L-Lysine; Ornithine; L-Aspartate; L-Phenylalanine; Potassium; L-Proline; Beta-Alanine; Cellobiose; Methanol; R R 2 3 Butanediol; Butanesulfonate; Butyrate (n-C4:0); Calcium; 1,5-Diaminopentane; Catechol; Choline sulfate; Citrate; Magnesium; Mn2+; Co2+; Zinc; Succinate; Formate; Oxalate; CO2; L-Carnitine; Cu2+; Cu+; O2; L-Glutamate; Cytidine; Deoxyadenosine; Decanoate (n-C10:0); Deoxycytidine; D-Lactate; Deoxyribose; D-Serine; Deoxyuridine; D-Galacturonate; Tetradecanoate (n-C14:0); Ethanolamine; Ethanol; H2; Fe2+; D-Fructose; Fructoselysine; Fumarate; Glycerophosphoglycerol; D-Galactose; Galactitol; Reduced glutathione; D-Gluconate; D Gluconate; D-Glucuronate; Beta-1,3/1,4-glucan (Barley, n=6, Glc beta1->3,4 Glc); Beta-1,3/1,4-glucan (Barley, n=4, Glc beta1->3,4 Glc); Glycerol 3-phosphate; Glycine betaine; Glycogen (n=1500 repeat units) (glc alpha 1,4/6 glc); Glycerol; Guanosine; Oxidized glutathione; Hydrogen peroxide; Guanine; Hydrogen sulfide; Protoheme; Hexanesulfonate; L-Histidine; 4-Hydroxyphenylacetate; 3-(3-hydroxy-phenyl)propionate; Hypoxanthine; Taurine; Indole 3 acetaldehyde; L-Isoleucine; Lactose; L-alanine-L-glutamate; L-Lactate; Laminaribiose; Laminarin (n=30 repeat units, beta -1,3 glc); Maltoheptaose; D-Mannose; Two linked disacharide pentapeptide murein units (uncrosslinked, middle of chain); Two disacharide linked murein units, pentapeptide crosslinked tetrapeptide (A2pm->D-ala) (middle of chain); Two disacharide linked murein units, pentapeptide corsslinked tripeptide (A2pm->A2pm) (middle of chain); Three linked disacharide pentapeptide murein units (uncrosslinked, middle of chain); Three disacharide linked murein units (pentapeptide crosslinked tetrapeptide (A2pm->D-ala) tetrapeptide corsslinked tetrapeptide (A2pm->D-ala)) (middle of chain); Two disacharide linked murein units, tetrapeptide corsslinked tetrapeptide (A2pm->D-ala) (middle of chain); Three disacharide linked murein units (tetrapeptide crosslinked tetrapeptide (A2pm->D-ala) & tetrapeptide corsslinked tetrapeptide (A2pm->D-ala)) (middle of chain); Two linked disacharide pentapeptide and tetrapeptide murein units (uncrosslinked, middle of chain); Two linked disacharide tetrapeptide murein units (uncrosslinked, middle of chain); Two linked disacharide tetrapeptide and tripeptide murein units (uncrosslinked, middle of chain); Two linked disacharide pentapeptide and tripeptide murein units (uncrosslinked, middle of chain); Melibiose; L-Methionine; L Methionine S oxide; L methionine R oxide; D-Mannitol; Molybdate; Undecaprenyl-diphospho-N-acetylmuramoyl-(N-acetylglucosamine)-L-ala-D-glu-meso-2,6-diaminopimeloyl-D-ala-D-ala.
Boundary reactions, extracellular space, both ways: Undecaprenyl diphosphate; Methanesulfonate; Nitrite; Nitrate; Nitric oxide; Uridine; Octanoate (n-C8:0); Phenylacetic acid; (R)-Pantothenate; Propanal; Propionate (n-C3:0); Phenylpropanoate; L-Prolinylglycine; Putrescine; Pullulan (n=1200 repeat units, alpha-1,4 and alph-1,6 bounds); Pyruvate; Sulfate; Urate; L-Tryptophan; L-Tyrosine; L-Valine; Raffinose; Ribitol; Spermidine; Urea; D-Ribose; D-Sorbitol; Sulfite; Sulfur; Sucrose; Thiamin; Thymidine; Toluene; Trehalose; Thiosulfate; Undecaprenyl phosphate; Uracil; Xanthine.
Boundary reactions, cytosol, leaves the system: 5'-deoxyribose; Bis-molybdopterin guanine dinucleotide; Lipoate (protein bound); (2R,4S)-2-methyl-2,3,3,4-tetrahydroxytetrahydrofuran.